Chromatin organisation > DNA methylation > RNA-independent DNA methylation > BRAT1-BRP1 anti-silencing regulator complex
Capsicum annuum, MapMan bin assignment (PLAZA 5.0)

Identifier: 12.5.2.6
Parent bin: Chromatin organisation > DNA methylation > RNA-independent DNA methylation
Child terms with annotated genes: Chromatin organisation > DNA methylation > RNA-independent DNA methylation > BRAT1-BRP1 anti-silencing regulator complex > component BRAT1 (1); Chromatin organisation > DNA methylation > RNA-independent DNA methylation > BRAT1-BRP1 anti-silencing regulator complex > component BRP1 (1)

Chromatin organisation > DNA methylation > RNA-independent DNA methylation > BRAT1-BRP1 anti-silencing regulator complex > component BRAT1 (1):
- CAN.G475.45

Chromatin organisation > DNA methylation > RNA-independent DNA methylation > BRAT1-BRP1 anti-silencing regulator complex > component BRP1 (1):
CAN.G162.29
